GMP biosynthesis in Lachnobacterium bovis DSM 14045

Class: Purine metabolism. Proteins placed by automatic annotation (unreviewed entries).

Sub-pathway: GMP from XMP (L-Gln route)
Step 1 of 1: GMP synthase (glutamine-hydrolyzing) (EC 6.3.5.2). Genes: guaA (SAMN02910414_01146, A0A1H3IHA6)
  XMP + L-glutamine + ATP + H2O = GMP + L-glutamate + AMP + diphosphate + 2 H(+) [RHEA:11680]
